5-phospho-alpha-D-ribose 1-diphosphate biosynthesis in Natrinema hispanicum

Class: Metabolic intermediate biosynthesis. Proteins placed by automatic annotation (unreviewed entries).

Sub-pathway: 5-phospho-alpha-D-ribose 1-diphosphate from D-ribose 5-phosphate (route I)
Step 1 of 1: ribose-phosphate diphosphokinase (EC 2.7.6.1). Genes: prs (SAMN04488694_11234, A0A1I0GZP2)
  D-ribose 5-phosphate + ATP = 5-phospho-alpha-D-ribose 1-diphosphate + AMP + H(+) [RHEA:15609]
